Organism: Devosia marina. Proteins placed by automatic annotation (unreviewed entries).

Sub-pathway: dUMP from dCTP (dUTP route)
Step 2 of 2: dUTP diphosphatase (EC 3.6.1.23). Genes: dut (GO014_08275, A0A7X3FQP1)
  dUTP + H2O = dUMP + diphosphate + H(+) [RHEA:10248]

Pathway: dUMP biosynthesis (pyrimidine metabolism) in Devosia marina.
